UDP-alpha-D-xylose biosynthesis in Christiangramia echinicola

Class: Nucleotide-sugar biosynthesis. Proteins placed by automatic annotation (unreviewed entries).

Other members. Genes: SAMN04488552_1537 (A0A1H1N397)
